MapMan bin: Phytohormone action > auxin > transport > polar auxin transport > regulatory kinase (PINOID)
Species: Spirodela polyrhiza
Database: MapMan bin assignment (PLAZA 5.0)
Identifier: 11.2.4.1.2
Parent bin: Phytohormone action > auxin > transport > polar auxin transport

Genes assigned to this bin (2):
- Spipo32G0011800
- Spipo8G0027400
